L-tryptophan biosynthesis in Paenirhodobacter populi

Class: Amino-acid biosynthesis. Proteins placed by automatic annotation (unreviewed entries).

Sub-pathway: L-tryptophan from chorismate
Step 1 of 5: anthranilate synthase (EC 4.1.3.27). Genes: trpE (D2T33_12685, A0A443ITA7)
  chorismate + L-glutamine = anthranilate + pyruvate + L-glutamate + H(+) [RHEA:21732]
Step 2 of 5: anthranilate phosphoribosyltransferase (EC 2.4.2.18). Genes: trpD (D2T33_09100, A0A443IVT6)
  N-(5-phospho-beta-D-ribosyl)anthranilate + diphosphate = 5-phospho-alpha-D-ribose 1-diphosphate + anthranilate [RHEA:11768]
Step 3 of 5: phosphoribosylanthranilate isomerase (EC 5.3.1.24). Genes: trpF (D2T33_10285, A0A443IVE2)
  N-(5-phospho-beta-D-ribosyl)anthranilate = 1-(2-carboxyphenylamino)-1-deoxy-D-ribulose 5-phosphate [RHEA:21540]
Step 4 of 5: indole-3-glycerol-phosphate synthase (EC 4.1.1.48). Genes: trpC (D2T33_09105, A0A443IW18)
  1-(2-carboxyphenylamino)-1-deoxy-D-ribulose 5-phosphate + H(+) = (1S,2R)-1-C-(indol-3-yl)glycerol 3-phosphate + CO2 + H2O [RHEA:23476]
Step 5 of 5: tryptophan synthase (EC 4.2.1.20). Genes: trpB (D2T33_10280, A0A443IVJ6), trpA (D2T33_12950, A0A443K821)
  (1S,2R)-1-C-(indol-3-yl)glycerol 3-phosphate + L-serine = D-glyceraldehyde 3-phosphate + L-tryptophan + H2O [RHEA:10532]
